Sulfur metabolism in Pannonibacter phragmitetus 31801
Subsystem of EMBL GEMs Pannonibacter phragmitetus 31801, a genome-scale metabolic model of Pannonibacter phragmitetus 31801. It holds 4 reactions and 5 genes.
The model file names no subsystems; reactions are grouped by the subsystem or pathway that their identifiers have in BiGG, VMH, KEGG or MetaCyc, so a group may be only a fragment of its pathway.

- Adenosine 5'-phosphosulfate + Reduced thioredoxin → AMP + 2 H+ + Sulfite + Oxidized thioredoxin in the cytosol. Adenosine 5'-phosphosulfate reductase; (EC 1.8.4.10), encoded by WP_058897922.1.
- 5 H+ + 3 NADPH + Sulfite → 3 H2O + Hydrogen sulfide + 3 NADP+ in the cytosol. Sulfite reductase (NADPH2) (EC 1.8.1.2), encoded by WP_058897923.1 and WP_058898342.1.
- Reduced FMN + O2 + Taurine → Aminoacetaldehyde + FMN + H+ + H2O + Sulfite in the cytosol. FMNH2 dependent monooxygenase, encoded by WP_058899522.1.
- Aminoacetaldehyde + H2O + NAD+ → Glycine + 2 H+ + NADH in the cytosol. Aminoacetaldehyde oxidation, encoded by WP_058899735.1.